# Two-component system - Natronosalvus rutilus
KEGG pathway sawl02020
Organism: Natronosalvus rutilus (Prokaryotes > Archaea > Methanobacteriota > Natronosalvus)
Derived from the reference map by orthology, which does not show that the pathway is active here.
Class: Environmental Information Processing > Signal transduction

Two-component signal transduction systems enable bacteria to sense, respond, and adapt to changes in their environment or in their intracellular state. Each two-component system consists of a sensor protein-histidine kinase (HK) and a response regulator (RR). In the prototypical two-component pathway, the sensor HK phosphorylates its own conserved His residue in response to a signal(s) in the environment. Subsequently, the phosphoryl group of HK is transferred onto a specific Asp residue on the RR. The activated RR can then effect changes in cellular physiology, often by regulating gene expression. Two-component pathways thus often enable cells to sense and respond to stimuli by inducing changes in transcription.

Interactions and regulation (reference wiring, genes placed by orthology)
- The complex of NGM29_01945 [cheA] + NGM29_01920 [mcp]/NGM29_06165 [mcp] + NGM29_00555 [cheW]/NGM29_01960 [cheW] activates NGM29_01955 [cheY] and cheB by phosphorylation.
- cheB inhibits NGM29_01920 [mcp]/NGM29_06165 [mcp] by demethylation.
- NGM29_01925 [cheR] activates NGM29_01920 [mcp]/NGM29_06165 [mcp] by methylation.

Genes
- NGM29_12680: PstS family phosphate ABC transporter substrate-binding protein [K02040]
- NGM29_12700: PstS family phosphate ABC transporter substrate-binding protein [K02040]
- NGM29_20175: PstS family phosphate ABC transporter substrate-binding protein [K02040]
- NGM29_20220: PstS family phosphate ABC transporter substrate-binding protein [K02040]
- NGM29_05965: tripartite tricarboxylate transporter permease [K07793]
- NGM29_12940: cytochrome oxidase assembly protein [K02259; EC 1.17.99.9]
- NGM29_17390: CoA ester lyase [K01644; EC 4.1.3.34]
- NGM29_10090: triphosphoribosyl-dephospho-CoA synthase [K05966; EC 2.4.2.52]
- glnA (NGM29_04405): type I glutamate--ammonia ligase [K01915; EC 6.3.1.2]
- NGM29_09035: thiolase domain-containing protein [K00626; EC 2.3.1.9]
- NGM29_09045: thiolase family protein [K00626; EC 2.3.1.9]
- NGM29_09450: thiolase domain-containing protein [K00626; EC 2.3.1.9]
- NGM29_12425: thiolase family protein [K00626; EC 2.3.1.9]
- NGM29_01925: protein-glutamate O-methyltransferase CheR [K00575; EC 2.1.1.80]
- NGM29_01920: methyl-accepting chemotaxis protein [K03406]
- NGM29_06165: methyl-accepting chemotaxis protein [K03406]
- NGM29_00555: chemotaxis protein CheW [K03408]
- NGM29_01960: chemotaxis protein CheW [K03408]
- NGM29_01945: Hpt domain-containing protein [K03407; EC 2.7.13.3]
- NGM29_01955: response regulator [K03413]
- cheB (NGM29_01950): chemotaxis-specific protein-glutamate methyltransferase CheB [K03412; EC 3.1.1.61, 3.5.1.44]
- NGM29_05125: cytochrome ubiquinol oxidase subunit I [K00425; EC 7.1.1.7]
- NGM29_05130: cytochrome d ubiquinol oxidase subunit II [K00426; EC 7.1.1.7]
- wecB (NGM29_09620): UDP-N-acetylglucosamine 2-epimerase (non-hydrolyzing) [K01791; EC 5.1.3.14]
- NGM29_07120: nucleotide sugar dehydrogenase [K02472; EC 1.1.1.336]
- NGM29_09600: nucleotide sugar dehydrogenase [K02472; EC 1.1.1.336]
